Tyrosine metabolism - Spirosoma oryzicola
KEGG pathway soq00350
Organism: Spirosoma oryzicola (Prokaryotes > Bacteria > Bacteroidota > Spirosoma)
Genes are placed on KEGG's reference pathway by orthology. The organism may not use every step.
Class: Metabolism > Amino acid metabolism

## Reactions
L-Tyrosine <=> 3-(4-Hydroxyphenyl)pyruvate. L-Tyrosine + 2-Oxoglutarate <=> 3-(4-Hydroxyphenyl)pyruvate + L-Glutamate (R00734, EC 2.6.1.1, 2.6.1.9). Catalysed by aspartate aminotransferase: LQ777_01975; histidinol-phosphate aminotransferase: LQ777_03880, hisC (LQ777_07765), LQ777_21405.
Tyramine => 4-Hydroxyphenylacetaldehyde. Tyramine + H2O + Oxygen <=> 4-Hydroxyphenylacetaldehyde + Ammonia + Hydrogen peroxide (R02382, EC 1.4.3.4). Catalysed by monoamine oxidase: LQ777_21410.
2,4-Dihydroxyhept-2-enedioate => Succinate semialdehyde. Succinate semialdehyde + Pyruvate <=> 2,4-Dihydroxyhept-2-enedioate (R01647, EC 4.1.2.52). Catalysed by 4-hydroxy-2-oxoheptanedioate aldolase: LQ777_07925.
Succinate semialdehyde => Succinate. Succinate semialdehyde + NAD+ + H2O <=> Succinate + NADH + H+ (R00713, EC 1.2.1.16). Catalysed by succinate-semialdehyde dehydrogenase / glutarate-semialdehyde dehydrogenase: LQ777_02960.
Succinate semialdehyde => Succinate. Succinate semialdehyde + NADP+ + H2O <=> Succinate + NADPH + H+ (R00714, EC 1.2.1.16, 1.2.1.79). Catalysed by succinate-semialdehyde dehydrogenase / glutarate-semialdehyde dehydrogenase: LQ777_02960.
Dopamine => 3,4-Dihydroxyphenylacetaldehyde. Dopamine + H2O + Oxygen <=> 3,4-Dihydroxyphenylacetaldehyde + Ammonia + Hydrogen peroxide (R04300, EC 1.4.3.4). Catalysed by monoamine oxidase: LQ777_21410.
3-Methoxytyramine => 3-Methoxy-4-hydroxyphenylacetaldehyde. 3-Methoxytyramine + H2O + Oxygen <=> 3-Methoxy-4-hydroxyphenylacetaldehyde + Hydrogen peroxide + Ammonia (R04890, EC 1.4.3.4). Catalysed by monoamine oxidase: LQ777_21410.
L-Noradrenaline => 3,4-Dihydroxymandelaldehyde. L-Noradrenaline + H2O + Oxygen <=> 3,4-Dihydroxymandelaldehyde + Ammonia + Hydrogen peroxide (R02532, EC 1.4.3.4). Catalysed by monoamine oxidase: LQ777_21410.
L-Normetanephrine => 3-Methoxy-4-hydroxyphenylglycolaldehyde. L-Normetanephrine + H2O + Oxygen <=> 3-Methoxy-4-hydroxyphenylglycolaldehyde + Ammonia + Hydrogen peroxide (R04893, EC 1.4.3.4). Catalysed by monoamine oxidase: LQ777_21410.
L-Adrenaline => 3,4-Dihydroxymandelaldehyde. L-Adrenaline + H2O + Oxygen <=> 3,4-Dihydroxymandelaldehyde + Methylamine + Hydrogen peroxide (R02919, EC 1.4.3.4). Catalysed by monoamine oxidase: LQ777_21410.
L-Metanephrine => 3-Methoxy-4-hydroxyphenylglycolaldehyde. L-Metanephrine + H2O + Oxygen <=> 3-Methoxy-4-hydroxyphenylglycolaldehyde + Hydrogen peroxide + Methylamine (R04894, EC 1.4.3.4). Catalysed by monoamine oxidase: LQ777_21410.
